A KEGG organism pathway
Organism: Nanohaloarchaea archaeon SG9 (Prokaryotes > Archaea > Methanobacteriota > unclassified Nanohaloarchaea)
Genes are placed on KEGG's reference pathway by orthology. The organism may not use every step.

Reactions:
- Pyruvate => Phosphoenolpyruvate. ATP + Pyruvate + H2O <=> AMP + Phosphoenolpyruvate + Orthophosphate (R00199, EC 2.7.9.2). Catalysed by pyruvate, water dikinase: AQV86_00470.
- Succinate => Succinyl-CoA. ATP + Succinate + CoA <=> ADP + Orthophosphate + Succinyl-CoA (R00405, EC 6.2.1.5). Catalysed by succinyl-CoA synthetase alpha subunit: AQV86_06050.
- 10-Formyltetrahydrofolate => 5,10-Methenyltetrahydrofolate. 5,10-Methenyltetrahydrofolate + H2O <=> 10-Formyltetrahydrofolate + H+ (R01655, EC 3.5.4.9). Catalysed by methylenetetrahydrofolate dehydrogenase (NADP+) / methenyltetrahydrofolate cyclohydrolase: AQV86_00700.
- 5,10-Methenyltetrahydrofolate => 5,10-Methylenetetrahydrofolate. 5,10-Methylenetetrahydrofolate + NADP+ <=> 5,10-Methenyltetrahydrofolate + NADPH (R01220, EC 1.5.1.5). Catalysed by methylenetetrahydrofolate dehydrogenase (NADP+) / methenyltetrahydrofolate cyclohydrolase: AQV86_00700.

Name of this pathway: Carbon fixation pathways in prokaryotes - Nanohaloarchaea archaeon SG9
KEGG pathway nac00720
Class: Metabolism > Energy metabolism
